Organism: Spirodela polyrhiza
Source: MapMan bin assignment (MapMan store resource 545)

Genes assigned to this bin (1):
- spipo2g0020200

MapMan bin: Vesicle trafficking > multi-pathway trafficking regulation > clathrin coated vesicle (CCV) machinery > AP-2 cargo adaptor complex > large subunit alpha (AP2A)
Identifier: 22.5.1.3.1
Parent bin: Vesicle trafficking > multi-pathway trafficking regulation > clathrin coated vesicle (CCV) machinery > AP-2 cargo adaptor complex
